16S rRNA modification in Cellulosilyticum lentocellum DSM 5427

Genome GCF_000178835.2 (Clostridia); 10 of 16 orthologous groups present.

- RsmA, 16S rRNA A1518 and A1519 N6-dimethyltransferase RsmA/KsgA/DIM1 (COG0030; EC 2.1.1.182): CLOLE_RS03520 (WP_013655689.1, 288 aa)
- RsmB, 16S rRNA C967 or C1407 C5-methylase, RsmB/RsmF family (COG0144; EC 2.1.1.176): CLOLE_RS09020 (WP_013656796.1, 445 aa), CLOLE_RS10485 (WP_013657087.1, 453 aa)
- RsmD, 16S rRNA G966 N2-methylase RsmD (COG0742; EC 2.1.1.171): CLOLE_RS09075 (WP_013656807.1, 184 aa)
- RsmE, 16S rRNA U1498 N3-methylase RsmE (COG1385; EC 2.1.1.193): CLOLE_RS10760 (WP_013657141.1, 246 aa)
- RsmG, 16S rRNA G527 N7-methylase RsmG (COG0357; EC 2.1.1.170): CLOLE_RS21380 (WP_013659206.1, 238 aa)
- RmsH, 16S rRNA C1402 N4-methylase RsmH (COG0275; EC 2.1.1.199): CLOLE_RS10165 (WP_013657022.1, 184 aa), CLOLE_RS11770 (WP_013657340.1, 311 aa), CLOLE_RS16495 (WP_013658270.1, 349 aa)
- RsmI, 16S rRNA C1402 (ribose-2'-O) methylase RsmI (COG0313; EC 2.1.1.198): CLOLE_RS00140 (WP_013655079.1, 280 aa)
- RimM, 16S rRNA maturation factor RimM (COG0806): CLOLE_RS11595 (WP_013657305.1, 173 aa)
- RsuA, 16S rRNA U516 or 23S rRNA U2605 pseudouridylate synthase RsuA (COG1187; EC 5.4.99.19): CLOLE_RS10490 (WP_013657088.1, 242 aa), CLOLE_RS11440 (WP_013657274.1, 240 aa), CLOLE_RS14550 (WP_013657893.1, 240 aa)
- YbeY, 16S rRNA maturation RNase YbeY (COG0319): CLOLE_RS10385 (WP_242825785.1, 170 aa)
Not found in this genome: RsmC (COG2813), IMP4 (COG2136), Nop10 (COG2260), Tsr3 (COG2042), GAR1 (COG3277), RlmE (COG0293)
